Glycine biosynthesis in Aureibaculum algae

Class: Amino-acid biosynthesis. Proteins placed by automatic annotation (unreviewed entries).

Sub-pathway: glycine from L-serine
Step 1 of 1: glycine hydroxymethyltransferase (EC 2.1.2.1). Genes: glyA (FF125_11985, A0A5B7TQ96)
  (6R)-5,10-methylene-5,6,7,8-tetrahydrofolate + glycine + H2O = (6S)-5,6,7,8-tetrahydrofolate + L-serine [RHEA:15481]
